676735584 targets
Sisymbrium irio, PlantRegMap

Method: promoter scan with the factor's binding motif, no further support

Genes with the motif in their promoter (529):
676794620, 676713556, 676768834, 676703864, 676788090, 676783500, 676770440, 676754378, 676711762, 676774380, 676719908, 676699804, 676732100, 676737842, 676732386, 676707700, 676730944, 676766050, 676740226, 676696144, 676697264, 676784068, 676695820, 676790808, 676738980,
676723650, 676762364, 676708172, 676695948, 676717104, 676707356, 676695488, 676762366, 676721430, 676769186, 676731428, 676705036, 676702830, 676750896, 676791294, 676757886, 676738874, 676777146, 676720238, 676749714, 676783662, 676736964, 676712034, 676702316, 676763018,
676766454, 676707710, 676701748, 676744302, 676771902, 676739608, 676778822, 676779718, 676769272, 676791298, 676719916, 676745856, 676747862, 676787550, 676775688, 676721562, 676696178, 676757464, 676793200, 676709390, 676739476, 676794812, 676700792, 676753216, 676697396,
676696962, 676746568, 676779822, 676712950, 676749686, 676696520, 676753288, 676770236, 676732316, 676724858, 676768912, 676724894, 676723158, 676765082, 676764754, 676753942, 676724122, 676727942, 676751194, 676700438, 676730602, 676703710, 676719248, 676699782, 676762006,
676709152, 676776776, 676788664, 676704836, 676720164, 676704670, 676710228, 676760244, 676791462, 676749302, 676699820, 676696364, 676759462, 676756092, 676731976, 676752782, 676707966, 676729248, 676743560, 676786392, 676787552, 676706580, 676794330, 676747060, 676794012,
676729132, 676738372, 676731882, 676775436, 676721502, 676695374, 676711988, 676773094, 676698974, 676698284, 676700034, 676727268, 676731652, 676748698, 676695538, 676770918, 676777606, 676727550, 676701894, 676703822, 676748742, 676754840, 676772810, 676743734, 676744968,
676727124, 676731540, 676769190, 676740624, 676722998, 676769196, 676742858, 676793132, 676720726, 676745490, 676749774, 676700968, 676703580, 676703252, 676771034, 676721986, 676729440, 676751650, 676781020, 676761024, 676735640, 676738558, 676769198, 676737050, 676721500,
676766072, 676750350, 676784354, 676764658, 676774382, 676766600, 676774928, 676790520, 676733920, 676709218, 676695960, 676697570, 676769762, 676769244, 676788766, 676709756, 676711974, 676764254, 676715606, 676788506, 676758990, 676747112, 676748182, 676733790, 676788850,
676746570, 676695966, 676735088, 676768486, 676779076, 676764508, 676720866, 676750752, 676713546, 676741974, 676753570, 676760282, 676766432, 676785222, 676748218, 676702502, 676707126, 676743510, 676697802, 676778140, 676698792, 676708160, 676774910, 676751576, 676729702,
676739738, 676761642, 676793962, 676717350, 676744516, 676768258, 676752908, 676750520, 676707302, 676763686, 676785786, 676700478, 676718366, 676701088, 676769346, 676756902, 676754890, 676788202, 676738020, 676695754, 676749958, 676771018, 676704386, 676738944, 676701872,
676715942, 676703562, 676740288, 676697946, 676760396, 676793954, 676731330, 676793910, 676759878, 676782948, 676710882, 676764624, 676730116, 676791938, 676730700, 676766750, 676716826, 676705544, 676703282, 676722780, 676760850, 676742116, 676738532, 676752710, 676744780,
676791428, 676760134, 676740242, 676749448, 676784882, 676730252, 676710652, 676737154, 676696918, 676761096, 676788446, 676706398, 676738560, 676723628, 676782846, 676753680, 676756196, 676747290, 676771852, 676726392, 676742892, 676778328, 676780474, 676767250, 676757794,
676772366, 676783238, 676782744, 676787932, 676757838, 676705866, 676785528, 676760226, 676787614, 676779124, 676743162, 676770846, 676783076, 676773584, 676724406, 676778980, 676743212, 676709764, 676760710, 676723422, 676707286, 676748986, 676720088, 676746824, 676712978,
676702494, 676727270, 676716192, 676696746, 676739642, 676695794, 676781204, 676698714, 676791528, 676709690, 676755830, 676715842, 676723922, 676758860, 676728854, 676730698, 676765786, 676708380, 676707508, 676771806, 676722932, 676734476, 676774672, 676697934, 676707456,
676712612, 676760794, 676761542, 676717474, 676705928, 676786956, 676787162, 676723300, 676786788, 676738678, 676774326, 676710828, 676725782, 676774092, 676760058, 676781024, 676712018, 676789684, 676747062, 676696928, 676768434, 676751978, 676749572, 676761902, 676715608,
676779036, 676695776, 676701508, 676779594, 676705572, 676771724, 676773692, 676716050, 676738884, 676778258, 676706026, 676757292, 676728904, 676700324, 676697068, 676713886, 676793522, 676759866, 676793908, 676726512, 676717626, 676731900, 676767792, 676746654, 676738850,
676783446, 676751574, 676696052, 676756010, 676785556, 676727954, 676715144, 676746932, 676757488, 676747494, 676781026, 676769258, 676723816, 676755398, 676736570, 676714222, 676719452, 676743524, 676778690, 676707262, 676763668, 676745514, 676763562, 676731902, 676726902,
676719694, 676732896, 676779928, 676740636, 676773558, 676697834, 676719130, 676777206, 676740082, 676710912, 676793690, 676696292, 676792114, 676794684, 676703210, 676697518, 676757428, 676773544, 676794546, 676724878, 676696310, 676764672, 676768524, 676735042, 676762104,
676792526, 676755896, 676742534, 676772582, 676726130, 676714784, 676765410, 676720888, 676770274, 676748722, 676734550, 676774022, 676788718, 676767846, 676734264, 676696046, 676706226, 676732930, 676719136, 676741270, 676728500, 676705890, 676751260, 676699760, 676781948,
676788432, 676767268, 676699000, 676703672, 676706790, 676764222, 676749856, 676778172, 676770852, 676713688, 676744264, 676767046, 676729250, 676734474, 676710126, 676716132, 676768540, 676722976, 676760476, 676698234, 676767632, 676696824, 676730254, 676719812, 676734090,
676723060, 676790810, 676752348, 676784272, 676737984, 676712366, 676709536, 676749642, 676745244, 676771682, 676711866, 676790830, 676790738, 676717462, 676699300, 676695728, 676790084, 676742486, 676787366, 676719224, 676705118, 676767772, 676779288, 676765906, 676731788,
676743512, 676699178, 676703490, 676776094
